# Vesicle trafficking > post-Golgi trafficking > vesicle tethering > RAB5-RAB7-dependent pathway > RAB5 nucleotide exchange factor (VPS9)

Organism: Chlamydomonas reinhardtii
Source: MapMan bin assignment (PLAZA 5.0)

Genes assigned to this bin (1):
- CHLRE_12g547450v5 (uncharacterized protein)

Identifier: 22.3.4.5.2
Parent bin: Vesicle trafficking > post-Golgi trafficking > vesicle tethering > RAB5-RAB7-dependent pathway
